Organism: Rattus norvegicus (translated from human by orthology)

Regulation collected from pathway and interaction resources:
- Csnk2a1 (Casein kinase II subunit alpha) acts on [this gene product] [HPRD, PhosphoPoint, PhosphoSite, iPTMnet; PMID 9886053]
- Prkca acts on [this gene product] [PhosphoSite; PMID 9886053]
- Signalling regulators without a cited paper, each inhibits [this gene product]: Cftr [Wang]
- Signalling regulators without a cited paper, each acts on [this gene product]: Ren1 [EMBRACE, Fantom5, STRING, iTALK]
- A0A0G2JSI8 regulates transcription of [this gene product] [HTRIdb; PMID 20610535]
- Smad3 (SMAD family member 3) represses transcription of [this gene product] [ExTRI, GEREDB, NTNU.Curated; PMID 18466073]
- Phosphorylation at Ser5 by Csnk2a1 [HPRD, KEA; PMID 9886053]
- Phosphorylation at Ser479 by Prkca [KEA; PMID 9886053]
- Phosphorylation at Ser521 by Prkca [KEA; PMID 9886053]
- Binding partners, no direction known: Gopc [HPRD, Lit-BM-17; PMID 15317815]; Lin7b [HPRD, Lit-BM-17; PMID 15317815]

Target: Asic3
Identifier: O35240
Protein name: Acid-sensing ion channel 3